L-cysteine biosynthesis in Aspergillus vadensis CBS 113365

Class: Amino-acid biosynthesis. Proteins placed by automatic annotation (unreviewed entries).

Sub-pathway: L-cysteine from L-homocysteine and L-serine
Step 1 of 2: cystathionine beta-synthase (EC 4.2.1.22). Genes: BO88DRAFT_439383 (A0A319C3U6)
  L-homocysteine + L-serine = L,L-cystathionine + H2O [RHEA:10112]
